beta-Lactam resistance - Tabrizicola piscis
KEGG pathway taw01501
Organism: Tabrizicola piscis (Prokaryotes > Bacteria > Alphaproteobacteria > Tabrizicola)
Projected from a reference pathway through KEGG orthologs, so not all of it need apply to this organism.
Class: Human Diseases > Drug resistance: antimicrobial

Interactions and regulation (reference wiring, genes placed by orthology)
- Key: -> activation, -| inhibition, => induced expression, =| repressed expression, --- binding, -+- dissociation, ..> indirect effect, -/- lost interaction, ... state change.
- UDPMurNAc(oyl-L-Ala-D-gamma-Glu-L-Lys-D-Ala-D-Ala) -| EI545_17805 [ampR]
- EI545_20100 [nagZ] -| EI545_17805 [ampR] (indirect effect)
- EI545_09710 [ompU] -> beta-Lactam antibiotics
- beta-Lactam antibiotics -| EI545_19845 [mrcA]; mrdA; EI545_16790 [ftsI]; the complex of EI545_15770 [acrB] group (EI545_15770 [acrB], EI545_16215 [acrB], EI545_19225 [acrB], EI545_19735 [acrB]) + EI545_15775 [acrA] group (EI545_15775 [acrA], EI545_16210 [acrA], EI545_19220 [acrA], EI545_19740 [acrA]) + EI545_19005 [tolC]
- bla -| beta-Lactam antibiotics

Genes
- EI545_09710: porin [K08720]
- EI545_20100: glycoside hydrolase family 3 protein [K01207; EC 3.2.1.52]
- EI545_17805: LysR family transcriptional regulator [K17850]
- bla (EI545_17800): class A beta-lactamase [K17836; EC 3.5.2.6]
- EI545_15775: efflux RND transporter periplasmic adaptor subunit [K03585]
- EI545_16210: efflux RND transporter periplasmic adaptor subunit [K03585]
- EI545_19220: efflux RND transporter periplasmic adaptor subunit [K03585]
- EI545_19740: efflux RND transporter periplasmic adaptor subunit [K03585]
- EI545_15770: efflux RND transporter permease subunit [K18138]
- EI545_16215: efflux RND transporter permease subunit [K18138]
- EI545_19225: efflux RND transporter permease subunit [K18138]
- EI545_19735: efflux RND transporter permease subunit [K18138]
- EI545_19005: transporter [K12340]
- EI545_19845: PBP1A family penicillin-binding protein [K05366; EC 2.4.99.28, 3.4.16.4]
- mrdA (EI545_07385): penicillin-binding protein 2 [K05515; EC 3.4.16.4]
- mrdA (EI545_20410): penicillin-binding protein 2 [K05515; EC 3.4.16.4]
- EI545_16790: penicillin-binding protein 2 [K03587; EC 3.4.16.4]
